leprosy
Mus musculus, Rat Genome Database disease ontology annotations

A primary bacterial infectious disease that results in infection located in superficial peripheral nerves, located in skin, located in mucous membranes of the upper respiratory tract, located in anterior chamber of the eyes, or located in testes, has material basis in Mycobacterium leprae, which is transmitted by aerosol spread from infected nasal secretions to exposed nasal and oral mucosa. The infection has symptom skin lesions, has symptom sensory loss, has symptom motor loss and has symptom eye damage.

Identifier: DOID:1024
Synonyms: Hansen's disease; Hansen disease; Leprosies; TLR1-RELATED CONDITION
Parent terms: is a primary bacterial infectious disease; is a testicular disease; is a eye disease; is a peripheral nervous system disease; is a Mycobacterium Infections; is a upper respiratory tract disease
Child terms with annotated genes: lepromatous leprosy (8); Paucibacillary Leprosy (4); Multibacillary Leprosy (4)
Evidence codes: ISO sequence orthology

Genes annotated directly (18):
- Il17f (interleukin 17F): ISO PMID:22847545; ISO PMID:24164796; ISO PMID:28875310
- H2-Eb1 (histocompatibility 2, class II antigen E beta): ISO PMID:19698125 | susceptibility, ISO PMID:20003324
- Tnf (tumor necrosis factor): susceptibility, ISO PMID:20650301
- Flg (filaggrin): ISO PMID:33047146
- Tlr1 (toll-like receptor 1): ISO from CTD; ISO from OMIM; ISO from ClinVar PMID:25741868 | susceptibility, ISO PMID:17548585
- Slc11a1 (solute carrier family 11 (proton-coupled divalent metal ion transporters), member 1): ISO PMID:10608779; ISO from CTD PMID:16597321 | susceptibility, ISO PMID:15755200
- Chit1 (chitinase 1): ISO PMID:26635870
- Cd8a (CD8 subunit alpha): exacerbates, ISO PMID:31784594
- Tnfsf8 (tumor necrosis factor (ligand) superfamily, member 8): ISO from CTD PMID:25320285
- Nod2 (nucleotide-binding oligomerization domain containing 2): ISO from ClinVar; ISO PMID:20350193
- Il23r (interleukin 23 receptor): ISO from CTD PMID:22019778
- Il17a (interleukin 17A): ISO PMID:28875310 | severity, ISO PMID:22641009
- Rab32 (RAB32, member RAS oncogene family): ISO from CTD PMID:22019778
- Ccdc88b (coiled-coil domain containing 88B): ISO from CTD PMID:25642632
- Lta (lymphotoxin A): ISO from CTD PMID:17353895 | susceptibility, ISO from OMIM
- Tlr2 (toll-like receptor 2): ISO from CTD; ISO from ClinVar; ISO PMID:18177245 | susceptibility, ISO from OMIM
- Cxcl15 (C-X-C motif chemokine ligand 15): severity, ISO PMID:30303246
- Batf3 (basic leucine zipper transcription factor, ATF-like 3): ISO from CTD PMID:25642632

Genes annotated directly: ISO from ClinVar (8):
- Ccdc122 (coiled-coil domain containing 122)
- Lacc1 (laccase domain containing 1)
- Lrrk2 (leucine-rich repeat kinase 2)
- Mrc1 (mannose receptor, C type 1)
- Parl (presenilin associated, rhomboid-like)
- Ripk2 (receptor (TNFRSF)-interacting serine-threonine kinase 2)
- Tlr6 (toll-like receptor 6)
- Tnfsf15 (tumor necrosis factor (ligand) superfamily, member 15)

Further genes annotated to more specific terms (9):
- C3 (complement component 3)
- Cd163 (CD163 antigen)
- Cfb (complement factor B)
- Ggt1 (gamma-glutamyltransferase 1)
- H2-Aa (histocompatibility 2, class II antigen A, alpha)
- Il27 (interleukin 27)
- Mbl2 (mannose-binding lectin (protein C) 2)
- Tap2 (transporter 2, ATP-binding cassette, sub-family B (MDR/TAP))
- Vdr (vitamin D (1,25-dihydroxyvitamin D3) receptor)
